Phenylalanine, tyrosine and tryptophan biosynthesis - Wenzhouxiangella sp. AB-CW3
KEGG pathway wez00400
Organism: Wenzhouxiangella sp. AB-CW3 (Prokaryotes > Bacteria > other Gammaproteobacteria > Wenzhouxiangella)
Derived from the reference map by orthology, which does not show that the pathway is active here.
Class: Metabolism > Amino acid metabolism

Shikimate pathway, phosphoenolpyruvate + erythrose-4P => chorismate (module M00022, complete in this genome):
1. Phosphoenolpyruvate + D-Erythrose 4-phosphate => 2-Dehydro-3-deoxy-D-arabino-heptonate 7-phosphate. Phosphoenolpyruvate + D-Erythrose 4-phosphate + H2O <=> 2-Dehydro-3-deoxy-D-arabino-heptonate 7-phosphate + Orthophosphate (R01826, EC 2.5.1.54). Catalysed by 3-deoxy-7-phosphoheptulonate synthase: IC757_09750.
2. 2-Dehydro-3-deoxy-D-arabino-heptonate 7-phosphate => 3-Dehydroquinate. 2-Dehydro-3-deoxy-D-arabino-heptonate 7-phosphate <=> 3-Dehydroquinate + Orthophosphate (R03083, EC 4.2.3.4). Catalysed by 3-dehydroquinate synthase: aroB (IC757_00690).
3. 3-Dehydroquinate <=> 3-Dehydroshikimate. 3-Dehydroquinate <=> 3-Dehydroshikimate + H2O (R03084, EC 4.2.1.10). Catalysed by 3-dehydroquinate dehydratase II: aroQ (IC757_02000).
4. 3-Dehydroshikimate <=> Shikimate. Shikimate + NADP+ <=> 3-Dehydroshikimate + NADPH + H+ (R02413, EC 1.1.1.25). Catalysed by shikimate dehydrogenase: aroE (IC757_15185).
5. Shikimate => Shikimate 3-phosphate. ATP + Shikimate <=> ADP + Shikimate 3-phosphate (R02412, EC 2.7.1.71). Catalysed by shikimate kinase: aroK (IC757_00695).
6. Shikimate 3-phosphate <=> 5-O-(1-Carboxyvinyl)-3-phosphoshikimate. Phosphoenolpyruvate + Shikimate 3-phosphate <=> Orthophosphate + 5-O-(1-Carboxyvinyl)-3-phosphoshikimate (R03460, EC 2.5.1.19). Catalysed by 3-phosphoshikimate 1-carboxyvinyltransferase: aroA (IC757_11450).
7. 5-O-(1-Carboxyvinyl)-3-phosphoshikimate => Chorismate. 5-O-(1-Carboxyvinyl)-3-phosphoshikimate <=> Chorismate + Orthophosphate (R01714, EC 4.2.3.5). Catalysed by chorismate synthase: aroC (IC757_05370).

Tryptophan biosynthesis, chorismate => tryptophan (module M00023, complete in this genome):
1. Chorismate => Anthranilate. Chorismate + Ammonia <=> Anthranilate + Pyruvate + H2O (R00985, EC 4.1.3.27). Catalysed by anthranilate synthase component I: IC757_12465; anthranilate synthase component II: IC757_12460. Alternatively: Chorismate + L-Glutamine <=> Anthranilate + Pyruvate + L-Glutamate (R00986, EC 4.1.3.27). Catalysed by anthranilate synthase component I: IC757_12465; anthranilate synthase component II: IC757_12460.
2. Anthranilate <=> N-(5-Phospho-D-ribosyl)anthranilate. N-(5-Phospho-D-ribosyl)anthranilate + Diphosphate <=> Anthranilate + 5-Phospho-alpha-D-ribose 1-diphosphate (R01073, EC 2.4.2.18). Catalysed by anthranilate phosphoribosyltransferase: IC757_12410, trpD (IC757_12455).
3. N-(5-Phospho-D-ribosyl)anthranilate <=> 1-(2-Carboxyphenylamino)-1-deoxy-D-ribulose 5-phosphate (R03509, EC 5.3.1.24). Catalysed by phosphoribosylanthranilate isomerase: IC757_05390.
4. 1-(2-Carboxyphenylamino)-1-deoxy-D-ribulose 5-phosphate <=> Indoleglycerol phosphate. 1-(2-Carboxyphenylamino)-1-deoxy-D-ribulose 5-phosphate <=> Indoleglycerol phosphate + CO2 + H2O (R03508, EC 4.1.1.48). Catalysed by indole-3-glycerol phosphate synthase: trpC (IC757_12405), trpC (IC757_12450).
5. Indoleglycerol phosphate <=> L-Tryptophan. L-Serine + Indoleglycerol phosphate <=> L-Tryptophan + D-Glyceraldehyde 3-phosphate + H2O (R02722, EC 4.2.1.20). Catalysed by tryptophan synthase alpha chain: IC757_05400; tryptophan synthase beta chain: trpB (IC757_05395).

Further reactions:
- Chorismate <=> Prephenate (R01715, EC 5.4.99.5). Catalysed by chorismate mutase / prephenate dehydratase: pheA (IC757_11460).
- Prephenate => Phenylpyruvate. Prephenate <=> Phenylpyruvate + H2O + CO2 (R01373, EC 4.2.1.51). Catalysed by chorismate mutase / prephenate dehydratase: pheA.
- Phenylpyruvate <=> L-Phenylalanine. L-Phenylalanine + 2-Oxoglutarate <=> Phenylpyruvate + L-Glutamate (R00694, EC 2.6.1.1, 2.6.1.9). Catalysed by aspartate aminotransferase: IC757_11245; histidinol-phosphate aminotransferase: IC757_11455, hisC (IC757_16275).
- 3-(4-Hydroxyphenyl)pyruvate <=> L-Tyrosine. L-Tyrosine + 2-Oxoglutarate <=> 3-(4-Hydroxyphenyl)pyruvate + L-Glutamate (R00734, EC 2.6.1.1, 2.6.1.9). Catalysed by aspartate aminotransferase: IC757_11245; histidinol-phosphate aminotransferase: IC757_11455, hisC.
- L-Arogenate => L-Phenylalanine. L-Arogenate <=> L-Phenylalanine + H2O + CO2 (R00691, EC 4.2.1.51). Catalysed by chorismate mutase / prephenate dehydratase: pheA.
- Indoleglycerol phosphate <=> Indole. Indoleglycerol phosphate <=> Indole + D-Glyceraldehyde 3-phosphate (R02340, EC 4.2.1.20). Catalysed by tryptophan synthase alpha chain: IC757_05400; tryptophan synthase beta chain: trpB.
- Indole => L-Tryptophan. L-Serine + Indole <=> L-Tryptophan + H2O (R00674, EC 4.2.1.20). Catalysed by tryptophan synthase alpha chain: IC757_05400; tryptophan synthase beta chain: trpB.
- L-Phenylalanine => L-Tyrosine. Tetrahydrobiopterin + L-Phenylalanine + Oxygen <=> Dihydrobiopterin + L-Tyrosine + H2O (R01795, EC 1.14.16.1). Catalysed by phenylalanine-4-hydroxylase: IC757_11330.

Modules complete in this genome:
- Shikimate pathway, phosphoenolpyruvate + erythrose-4P => chorismate (M00022)
- Tryptophan biosynthesis, chorismate => tryptophan (M00023)
